Protein homeostasis > protein quality control > ribosome-associated chaperone activities
Digitaria exilis, MapMan bin assignment (PLAZA 5.0)

Identifier: 19.1.2
Parent bin: Protein homeostasis > protein quality control
Child terms with annotated genes: Protein homeostasis > protein quality control > ribosome-associated chaperone activities > NAC chaperone heterodimer (12); Protein homeostasis > protein quality control > ribosome-associated chaperone activities > co-chaperone (Jjj1) (2)

Protein homeostasis > protein quality control > ribosome-associated chaperone activities > NAC chaperone heterodimer (12):
Dexi9A01G0001030, Dexi9A01G0020290, Dexi9A01G0035720, Dexi9A01G0038020, Dexi9A01G0048800, Dexi9B01G0000930, Dexi9B01G0019820, Dexi9B01G0034390, Dexi9B01G0036950, Dexi9B01G0048220, Dexi9B01G0048970, DexiUA01G0021480

Protein homeostasis > protein quality control > ribosome-associated chaperone activities > co-chaperone (Jjj1) (2):
- Dexi3A01G0030520
- Dexi3B01G0031900
